Phenylalanine metabolism - Bacteroides faecis
KEGG pathway bfe00360
Organism: Bacteroides faecis (Prokaryotes > Bacteria > Bacteroidota > Bacteroides)
Genes are placed on KEGG's reference pathway by orthology. The organism may not use every step.
Only part of this genome's gene assignments is listed here.
Class: Metabolism > Amino acid metabolism

Reactions:
* Phenylacetic acid => Phenylacetyl-CoA. ATP + Phenylacetic acid + CoA <=> AMP + Diphosphate + Phenylacetyl-CoA (R02539, EC 6.2.1.30). Catalysed by phenylacetate-CoA ligase: K6V30_18915.
* Phenylpyruvate <=> L-Phenylalanine. L-Phenylalanine + 2-Oxoglutarate <=> Phenylpyruvate + L-Glutamate (R00694, EC 2.6.1.1, 2.6.1.9). Catalysed by aspartate aminotransferase: K6V30_01680, K6V30_20610; histidinol-phosphate aminotransferase: hisC (K6V30_14065).
